Organism: Zea mays
Source: MapMan bin assignment (MapMan store resource 537)

Genes assigned to this bin (3):
- LOC100279470 (uncharacterized LOC100279470)
- LOC100381518 (uncharacterized LOC100381518)
- LOC103634765 (uncharacterized LOC103634765)

MapMan bin: Chromatin organisation > post-translational histone modification > histone acetylation > HD1-type histone deacetylase family > class-I histone deacetylase activities > HHP1-HDA6 histone deacetylation complex > component SANT
Identifier: 12.3.2.3.1.3.5
Parent bin: Chromatin organisation > post-translational histone modification > histone acetylation > HD1-type histone deacetylase family > class-I histone deacetylase activities > HHP1-HDA6 histone deacetylation complex
